DTTP biosynthesis in Mycobacterium triviale

Class: Pyrimidine metabolism. Proteins placed by automatic annotation (unreviewed entries).

Member: thymidylate synthase (EC 2.1.1.45). Genes: thyA (AWC30_14515, A0A1X2EGF2)
  dUMP + (6R)-5,10-methylene-5,6,7,8-tetrahydrofolate = 7,8-dihydrofolate + dTMP [RHEA:12104]
Member: thymidylate synthase (FAD) (EC 2.1.1.148). Genes: thyX (AWC30_14485, A0A1X2EGB0)
  dUMP + (6R)-5,10-methylene-5,6,7,8-tetrahydrofolate + NADPH + H(+) = dTMP + (6S)-5,6,7,8-tetrahydrofolate + NADP(+) [RHEA:29043]
